GDP-alpha-D-mannose biosynthesis in Phytopseudomonas straminea

Class: Nucleotide-sugar biosynthesis. Proteins placed by automatic annotation (unreviewed entries).

Sub-pathway: GDP-alpha-D-mannose from alpha-D-mannose 1-phosphate (GTP route)
Step 1 of 1: mannose-1-phosphate guanylyltransferase (EC 2.7.7.13); mannose-6-phosphate isomerase (EC 5.3.1.8). Genes: SAMN05216372_10214 (A0A1I1SQS3), SAMN05216372_103255 (A0A1I1UCU3)
  alpha-D-mannose 1-phosphate + GTP + H(+) = GDP-alpha-D-mannose + diphosphate [RHEA:15229]
  D-mannose 6-phosphate = D-fructose 6-phosphate [RHEA:12356]
